Organism: Shimia isoporae. Proteins placed by automatic annotation (unreviewed entries).

Member: glutathione gamma-glutamate hydrolase (EC 3.4.19.13); gamma-glutamyltransferase (EC 2.3.2.2). Genes: BXY66_3038 (A0A4R1N6L0)
  an S-substituted glutathione + H2O = an S-substituted L-cysteinylglycine + L-glutamate [RHEA:59468]
  an N-terminal (5-L-glutamyl)-[peptide] + an alpha-amino acid = 5-L-glutamyl amino acid + an N-terminal L-alpha-aminoacyl-[peptide] [RHEA:23904]
  glutathione + H2O = L-cysteinylglycine + L-glutamate [RHEA:28807]

Pathway: glutathione metabolism (sulfur metabolism) in Shimia isoporae.
